Organism: Metschnikowia bicuspidata. Proteins placed by automatic annotation (unreviewed entries).

Sub-pathway: chorismate from D-erythrose 4-phosphate and phosphoenolpyruvate
Step 6 of 7: 3-phosphoshikimate 1-carboxyvinyltransferase (EC 2.5.1.19); 3-dehydroquinate synthase (EC 4.2.3.4); 3-dehydroquinate dehydratase (EC 4.2.1.10); shikimate dehydrogenase (NADP(+)) (EC 1.1.1.25); shikimate kinase (EC 2.7.1.71). Genes: METBISCDRAFT_13195 (A0A4P9ZFR6)
  3-phosphoshikimate + phosphoenolpyruvate = 5-O-(1-carboxyvinyl)-3-phosphoshikimate + phosphate [RHEA:21256]
  7-phospho-2-dehydro-3-deoxy-D-arabino-heptonate = 3-dehydroquinate + phosphate [RHEA:21968]
  3-dehydroquinate = 3-dehydroshikimate + H2O [RHEA:21096]
  shikimate + NADP(+) = 3-dehydroshikimate + NADPH + H(+) [RHEA:17737]
  shikimate + ATP = 3-phosphoshikimate + ADP + H(+) [RHEA:13121]

Pathway: chorismate biosynthesis (metabolic intermediate biosynthesis) in Metschnikowia bicuspidata.
